Folate transport and metabolism - Sulfurifustis variabilis
KEGG pathway sva04981
Organism: Sulfurifustis variabilis (Prokaryotes > Bacteria > other Gammaproteobacteria > Sulfurifustis)
Genes are placed on KEGG's reference pathway by orthology. The organism may not use every step.
Class: Organismal Systems > Digestive system

Genes
  SVA_1293: dihydrofolate reductase [K00287; EC 1.5.1.3]
  SVA_1277: methionine synthase [K00548; EC 2.1.1.13]
  SVA_1294: thymidylate synthase [K00560; EC 2.1.1.45]
  SVA_2110: serine hydroxymethyltransferase [K00600; EC 2.1.2.1]
  SVA_3640: 5-formyltetrahydrofolate cyclo-ligase [K01934; EC 6.3.3.2]
